Organism: Chlamydomonas reinhardtii
Source: MapMan bin assignment (MapMan 3, JGI v5.5)

Genes assigned to this bin (1):
- CHLRE_02g141600v5 (uncharacterized protein)

MapMan bin: cell wall > degradation > mannan-xylose-arabinose-fucose
Identifier: 10.6.2
Parent bin: cell wall > degradation
